Protein homeostasis > protein quality control > ER Quality Control (ERQC) machinery > BiP chaperone system > nucleotide exchange factor (Grp170)
Oropetium thomaeum, MapMan bin assignment (PLAZA 5.0)

Identifier: 19.1.1.2.5
Parent bin: Protein homeostasis > protein quality control > ER Quality Control (ERQC) machinery > BiP chaperone system

Genes assigned to this bin (1):
- Ot_Chr1_g19267
